Glutathione biosynthesis

Organism: Hordeum vulgare
Source: Plant Reactome R-HVU-1119483

Inferred computationally, by protein orthology, from the curated rice pathway; names of forms and residue numbers follow that pathway's proteins.

Parent pathway: Cofactor biosyntheses

Steps:

Reaction 1: glutathione synthetase
gGluCys + ATP + Gly → GSH + Pi + ADP
Takes place in: cytosol
Catalyst: Glutathione synthase., glutathione synthase activity (EC 6.3.2.3)
Where:
  gGluCys = L-gamma-glutamyl-L-cysteinate(1-)
  Gly = glycine zwitterion
  GSH = glutathionate(1-)
  Glutathione synthase. = any of HORVU.MOREX.r3.5HG0447100, LOC123412178

Members (2): HORVU.MOREX.r3.5HG0447100, LOC123412178